Pathway: RNA degradation - Rhodococcus antarcticus
KEGG pathway rant03018
Organism: Rhodococcus antarcticus (Prokaryotes > Bacteria > Actinomycetota > Rhodococcus)
Derived from the reference map by orthology, which does not show that the pathway is active here.
Class: Genetic Information Processing > Folding, sorting and degradation

The correct processing, quality control and turnover of cellular RNA molecules are critical to many aspects in the expression of genetic information. In eukaryotes, two major pathways of mRNA decay exist and both pathways are initiated by poly(A) shortening of the mRNA. In the 5' to 3' pathway, this is followed by decapping which then permits the 5' to 3' exonucleolytic degradation of transcripts. In the 3' to 5' pathway, the exosome, a large multisubunit complex, plays a key role. The exosome exists in archaeal cells, too. In bacteria, endoribonuclease E, a key enzyme involved in RNA decay and processing, organizes a protein complex called degradosome. RNase E or R interacts with the phosphate-dependent exoribonuclease polynucleotide phosphorylase, DEAD-box helicases, and additional factors in the RNA-degrading complex.

Genes:
RHODO2019_11390: translation initiation factor IF-2 N-terminal domain-containing protein [K08300; EC 3.1.26.12]
eno (RHODO2019_12935): phosphopyruvate hydratase [K01689; EC 4.2.1.11]
RHODO2019_05085: polyribonucleotide nucleotidyltransferase [K00962; EC 2.7.7.8]
RHODO2019_14345: DEAD/DEAH box helicase [K05592; EC 5.6.2.7]
RHODO2019_11350: RecQ family ATP-dependent DNA helicase [K03654; EC 5.6.2.4]
rho (RHODO2019_03795): transcription termination factor Rho [K03628]
RHODO2019_15020: ribonuclease J [K12574; EC 3.1.-.-]
dnaK (RHODO2019_00405): molecular chaperone DnaK [K04043]
groL (RHODO2019_02555): chaperonin GroEL [K04077; EC 5.6.1.7]
groL (RHODO2019_14495): chaperonin GroEL [K04077; EC 5.6.1.7]
RHODO2019_04265: RNA degradosome polyphosphate kinase [K00937; EC 2.7.4.1]
RHODO2019_16540: CCA tRNA nucleotidyltransferase [K00970; EC 2.7.7.19]
